Organism: Candidatus Thiothrix singaporensis. Proteins placed by automatic annotation (unreviewed entries).

Member: ribonucleoside-diphosphate reductase (EC 1.17.4.1). Genes: HZT40_17775 (A0A7L6AVJ7)
  a 2'-deoxyribonucleoside 5'-diphosphate + [thioredoxin]-disulfide + H2O = a ribonucleoside 5'-diphosphate + [thioredoxin]-dithiol [RHEA:23252]
Other members. Genes: HZT40_17770 (A0A7L6AVN9)

Pathway: DNA replication (genetic information processing) in Candidatus Thiothrix singaporensis.
